L-threonine biosynthesis in Parasedimentitalea huanghaiensis

Class: Amino-acid biosynthesis. Proteins placed by automatic annotation (unreviewed entries).

Sub-pathway: L-threonine from L-aspartate
Step 1 of 5: aspartate kinase (EC 2.7.2.4). Genes: GO984_10025 (A0A6L6WFD1)
  L-aspartate + ATP = 4-phospho-L-aspartate + ADP [RHEA:23776]
Step 2 of 5: aspartate-semialdehyde dehydrogenase (EC 1.2.1.11). Genes: asd (GO984_06390, A0A6L6WCA6)
  L-aspartate 4-semialdehyde + phosphate + NADP(+) = 4-phospho-L-aspartate + NADPH + H(+) [RHEA:24284]
Step 5 of 5: threonine synthase (EC 4.2.3.1). Genes: GO984_13060 (A0A6L6WHE6)
  O-phospho-L-homoserine + H2O = L-threonine + phosphate [RHEA:10840]

Not placed at a step:
Other members. Genes: GO984_07720 (A0A6L6WI30)
